DTDP-L-rhamnose biosynthesis in Dysgonomonas gadei ATCC BAA-286

Class: Carbohydrate biosynthesis. Proteins placed by automatic annotation (unreviewed entries).

Member: dTDP-4-dehydrorhamnose 3,5-epimerase (EC 5.1.3.13). Genes: HMPREF9455_02869 (F5J0K2)
  dTDP-4-dehydro-6-deoxy-alpha-D-glucose = dTDP-4-dehydro-beta-L-rhamnose [RHEA:16969]
Member: dTDP-4-dehydrorhamnose reductase (EC 1.1.1.133). Genes: HMPREF9455_00202 (F5ISY5)
  dTDP-beta-L-rhamnose + NADP(+) = dTDP-4-dehydro-beta-L-rhamnose + NADPH + H(+) [RHEA:21796]
